A KEGG organism pathway
Organism: Ochrobactrum quorumnocens (Prokaryotes > Bacteria > Alphaproteobacteria > Ochrobactrum)
Genes are placed on KEGG's reference pathway by orthology. The organism may not use every step.

[Reactions]
* Trinitrotoluene => 4-Hydroxylamino-2,6-dinitrotoluene. Trinitrotoluene + 2 NADPH + 2 H+ <=> 4-Hydroxylamino-2,6-dinitrotoluene + 2 NADP+ + H2O (R08014, EC 1.-.-.-). Catalysed by N-ethylmaleimide reductase: CES85_3496, CES85_1844.
* Trinitrotoluene => 4-Hydroxylamino-2,6-dinitrotoluene. Trinitrotoluene + 2 NADH + 2 H+ <=> 4-Hydroxylamino-2,6-dinitrotoluene + 2 NAD+ + H2O (R08017, EC 1.-.-.-). Catalysed by N-ethylmaleimide reductase: CES85_3496, CES85_1844.
* Trinitrotoluene => 2-Hydroxylamino-4,6-dinitrotoluene. Trinitrotoluene + 2 NADH + 2 H+ <=> 2-Hydroxylamino-4,6-dinitrotoluene + 2 NAD+ + H2O (R08042, EC 1.-.-.-). Catalysed by N-ethylmaleimide reductase: CES85_3496, CES85_1844.

Name of this pathway: Nitrotoluene degradation - Ochrobactrum quorumnocens
KEGG pathway och00633
Class: Metabolism > Xenobiotics biodegradation and metabolism
